# Predicted complex MBL2-TPK1-UBE2J2
Organism: Homo sapiens
Complex Portal accession: CPX-17433

Components:
- MBL2 (Mannose-binding protein C, UniProt P11226)
- UBE2J2 (Ubiquitin-conjugating enzyme E2 J2, UniProt Q8N2K1)
- TPK1 (Thiamine pyrophosphokinase 1, UniProt Q9H3S4)

hu.MAP: huMAP3_13293.1
Evidence: machine learning method evidence used in automatic assertion (ECO:0008004)